# Sulfur metabolism - Bacillus infantis
KEGG pathway bif00920
Organism: Bacillus infantis (Prokaryotes > Bacteria > Bacilli > Bacillus)
Projected from a reference pathway through KEGG orthologs, so not all of it need apply to this organism.
Class: Metabolism > Energy metabolism

Sulfur is an essential element for life and the metabolism of organic sulfur compounds plays an important role in the global sulfur cycle. Sulfur occurs in various oxidation states ranging from +6 in sulfate to -2 in sulfide (H2S). Sulfate reduction can occur in both an energy consuming assimilatory pathway and an energy producing dissimilatory pathway. The assimilatory pathway, which is found in a wide range of organisms, produces reduced sulfur compounds for the biosynthesis of S-containing amino acids and does not lead to direct excretion of sulfide. In the dissimilatory pathway, which is restricted to obligatory anaerobic bacterial and archaeal lineages, sulfate (or sulfur) is the terminal electron acceptor of the respiratory chain producing large quantities of inorganic sulfide. Both pathways start from the activation of sulfate by reaction with ATP to form adenylyl sulfate (APS). In the assimilatory pathway APS is converted to 3'-phosphoadenylyl sulfate (PAPS) and then reduced to sulfite, and sulfite is further reduced to sulfide by the assimilatory sulfite reductase. In the dissimilatory pathway APS is directly reduced to sulfite, and sulfite is further reduced to sulfide by the dissimilatory sulfite reductase. The capacity for oxidation of sulfur is quite widespread among bacteria and archaea, comprising phototrophs and chemolithoautotrophs. The SOX (sulfur-oxidation) system is a well-known sulfur oxidation pathway and is found in both photosynthetic and non-photosynthetic sulfur-oxidizing bacteria. Green sulfur bacteria and purple sulfur bacteria carry out anoxygenic photosynthesis with reduced sulfur compounds such as sulfide and elemental sulfur, as well as thiosulfate (in some species with the SOX system), as the electron donor for photoautotrophic growth. In some chemolithoautotrophic sulfur oxidizers (such as Thiobacillus denitrificans), it has been suggested that dissimilatory sulfur reduction enzymes operate in the reverse direction, forming a sulfur oxidation pathway from sulfite to APS and then to sulfate.

Cysteine biosynthesis, serine => cysteine (module M00021, complete in this genome):
Step 1: L-Serine => O-Acetyl-L-serine. L-Serine + Acetyl-CoA <=> O-Acetyl-L-serine + CoA (R00586, EC 2.3.1.30). Catalysed by serine O-acetyltransferase: N288_00635.
Step 2: O-Acetyl-L-serine + Hydrogen sulfide => L-Cysteine. O-Acetyl-L-serine + Hydrogen sulfide <=> L-Cysteine + Acetate (R00897, EC 2.5.1.47). Catalysed by cysteine synthase: N288_00455, N288_20065.

Assimilatory sulfate reduction, sulfate => H2S (module M00176, partly present):
Step 1: Sulfate <=> Adenylyl sulfate. ATP + Sulfate <=> Diphosphate + Adenylyl sulfate (R00529, EC 2.7.7.4). Catalysed by sulfate adenylyltransferase: sat (N288_11310), sat (N288_13280).
Step 2: Adenylyl sulfate => 3'-Phosphoadenylyl sulfate. ATP + Adenylyl sulfate <=> ADP + 3'-Phosphoadenylyl sulfate (R00509, EC 2.7.1.25). Catalysed by adenylylsulfate kinase: N288_11315, N288_13275.
Step 3: 3'-Phosphoadenylyl sulfate => Sulfite. Thioredoxin + 3'-Phosphoadenylyl sulfate <=> Thioredoxin disulfide + Sulfite + Adenosine 3',5'-bisphosphate (R02021, EC 1.8.4.8). Catalysed by phosphoadenosine phosphosulfate reductase: N288_13290.
Step 4: Sulfite <=> Hydrogen sulfide. Reaction R00858 or R00859. No gene is listed for this step.

Further reactions:
  Thiosulfate => Tetrathionate. 2 Thiosulfate + Decylubiquinone <=> Tetrathionate + Decylubiquinol (R07177, EC 1.8.5.2). Catalysed by thiosulfate dehydrogenase (quinone) large subunit: N288_05595.
  3'-Phosphoadenylyl sulfate => Adenylyl sulfate. 3'-Phosphoadenylyl sulfate + H2O <=> Adenylyl sulfate + Orthophosphate (R00508, EC 3.1.3.7). Catalysed by bifunctional oligoribonuclease and PAP phosphatase NrnA: N288_19680.
  O-Succinyl-L-homoserine + Hydrogen sulfide => Succinate + L-Homocysteine. O-Succinyl-L-homoserine + Hydrogen sulfide <=> L-Homocysteine + Succinate (R01288, EC 2.5.1.48). Catalysed by cystathionine gamma-synthase: N288_12465.
  L-Homocysteine => Hydrogen sulfide. L-Homocysteine + H2O <=> Hydrogen sulfide + Ammonia + 2-Oxobutanoate (R01283, EC 4.4.1.2). Catalysed by cystathionine gamma-lyase / homocysteine desulfhydrase: N288_18655.
  Thiosulfate => Sulfite. Thiosulfate + Cyanide ion <=> Sulfite + Thiocyanate (R01931, EC 2.8.1.1). Catalysed by thiosulfate/3-mercaptopyruvate sulfurtransferase: N288_16620, N288_24355.
  L-Homoserine => O-Succinyl-L-homoserine. Succinyl-CoA + L-Homoserine <=> CoA + O-Succinyl-L-homoserine (R01777, EC 2.3.1.46). Catalysed by homoserine O-acetyltransferase/O-succinyltransferase: N288_25250; homoserine O-succinyltransferase/O-acetyltransferase: N288_16495.
  Alkanesulfonate => Sulfite. Alkanesulfonate + Reduced FMN + Oxygen <=> Aldehyde + FMN + Sulfite + H2O (R07210, EC 1.14.14.5). Catalysed by FMN reductase: N288_13555.
  Dimethyl sulfone => Methanesulfonic acid. Dimethyl sulfone + 2 Reduced FMN + 2 Oxygen <=> Methanesulfonic acid + Formaldehyde + 2 FMN + 2 H2O (R10203, EC 1.14.14.35). Catalysed by dimethylsulfone monooxygenase: N288_11000.
  Methanesulfonic acid => Sulfite. Methanesulfonic acid + Reduced FMN + Oxygen <=> FMN + Sulfite + H2O + Formaldehyde (R10206, EC 1.14.14.34, 1.14.14.5). Catalysed by FMN reductase: N288_13555.

Other genes on the map:
  N288_15585: ABC transporter substrate-binding protein [K15553]
  N288_15590: ABC transporter permease [K15554]
  N288_15595: sugar ABC transporter ATPase [K15555; EC 7.6.2.14]

Modules complete in this genome:
  Cysteine biosynthesis, serine => cysteine (M00021)
